Pertussis - Burkholderia diffusa
KEGG pathway bdf05133
Organism: Burkholderia diffusa (Prokaryotes > Bacteria > Betaproteobacteria > Burkholderia)
Genes are placed on KEGG's reference pathway by orthology. The organism may not use every step.
Class: Human Diseases > Infectious disease: bacterial

Pertussis, also known as whooping cough, is an acute respiratory infectious disease caused by a bacteria called Bordetella Pertussis. The characteristic symptoms are paroxysmal cough, inspiratory wheezing and post-tussive vomiting. Following the inhalation of respiratory secretions from an infected individual, bacteria enter the upper respiratory tract and adhere to epithelial cells. Several adhesion factors have been implicated: the filamentous hemagglutinin (FHA), fimbriae, and pertactin (Prn). Pertussis toxin (Ptx) and adenylate cyclase toxin (ACT) have been identified so far as major protein toxins of B. pertussis. PTX is a hexameric AB5-type exotoxin. Catalytic A subunit catalyzes the ADP-ribosylation of the Gi subunits of the heterotrimeric G protein, then inhibits multiple downstream pathways. ACT is able to penetrate the cytoplasmic membrane of host cells and becomes activated through the cleavage and the binding of calmodulin (CaM). Activated ACT converts ATP to cyclic AMP and subverts cellular signaling pathways.

Interactions and regulation (reference wiring, genes placed by orthology):
* Magnesium sulfate is linked to WI26_28650 [evgS] (relation type not given).
* Nicotinate is linked to WI26_28650 [evgS] (relation type not given).
* WI26_07755 [fimA] group (WI26_07755 [fimA], WI26_07770 [fimA], WI26_14540 [fimA], WI26_25500 [fimA]) is linked to Heparin (relation type not given).
* WI26_27505 [fhaB] is linked to Glycolipid (relation type not given).

Genes:
* WI26_07755: fimbrial protein [K07345]
* WI26_07770: fimbrial protein [K07345]
* WI26_14540: fimbrial protein [K07345]
* WI26_25500: fimbrial protein [K07345]
* WI26_11715: fimbrial protein [K07347]
* WI26_14530: fimbrial protein [K07347]
* WI26_25490: fimbrial protein [K07347]
* WI26_28650: histidine kinase [K07679; EC 2.7.13.3]
* WI26_25130: hypothetical protein [K11003]
* WI26_25135: peptidase C39 [K11004]
* WI26_00215: anibiotic ABC transporter [K12340]
* WI26_22600: RND transporter [K12340]
* WI26_27505: hypothetical protein [K15125]
